Organism: Ancylobacter tetraedralis. Proteins placed by automatic annotation (unreviewed entries).

Member: carnitine 3-dehydrogenase (EC 1.1.1.108). Genes: FHS55_004353 (A0A839ZFX2)
  carnitine + NAD(+) = 3-dehydrocarnitine + NADH + H(+) [RHEA:19265]

Pathway: carnitine metabolism (amine and polyamine metabolism) in Ancylobacter tetraedralis.
